# Protein homeostasis > ubiquitin-proteasome system > ubiquitin-fold protein deconjugation > ubiquitin deconjugation > OTU deubiquitinase activities

Organism: Oryza sativa Kitaake
Source: MapMan bin assignment (PLAZA 5.0)

Protein homeostasis > ubiquitin-proteasome system > ubiquitin-fold protein deconjugation > ubiquitin deconjugation > OTU deubiquitinase activities > deubiquitinase (OTU1) (1):
- OsKitaake08g230300

Protein homeostasis > ubiquitin-proteasome system > ubiquitin-fold protein deconjugation > ubiquitin deconjugation > OTU deubiquitinase activities > deubiquitinase (OTU2) (1):
- OsKitaake02g051600

Protein homeostasis > ubiquitin-proteasome system > ubiquitin-fold protein deconjugation > ubiquitin deconjugation > OTU deubiquitinase activities > deubiquitinase (OTU3-4) (4):
OsKitaake01g436700, OsKitaake03g122200, OsKitaake08g205500, OsKitaake09g145900

Protein homeostasis > ubiquitin-proteasome system > ubiquitin-fold protein deconjugation > ubiquitin deconjugation > OTU deubiquitinase activities > deubiquitinase (OTU5) (1):
OsKitaake04g264400

Protein homeostasis > ubiquitin-proteasome system > ubiquitin-fold protein deconjugation > ubiquitin deconjugation > OTU deubiquitinase activities > deubiquitinase (OTU6-12) (8):
OsKitaake04g121600, OsKitaake04g114700, OsKitaake03g244200, OsKitaake02g385800, OsKitaake02g054600, OsKitaake03g423200, OsKitaake06g247900, OsKitaake04g303500

Identifier: 19.2.3.1.2
Parent bin: Protein homeostasis > ubiquitin-proteasome system > ubiquitin-fold protein deconjugation > ubiquitin deconjugation
Child terms with annotated genes: Protein homeostasis > ubiquitin-proteasome system > ubiquitin-fold protein deconjugation > ubiquitin deconjugation > OTU deubiquitinase activities > deubiquitinase (OTU1) (1); Protein homeostasis > ubiquitin-proteasome system > ubiquitin-fold protein deconjugation > ubiquitin deconjugation > OTU deubiquitinase activities > deubiquitinase (OTU2) (1); Protein homeostasis > ubiquitin-proteasome system > ubiquitin-fold protein deconjugation > ubiquitin deconjugation > OTU deubiquitinase activities > deubiquitinase (OTU3-4) (4); Protein homeostasis > ubiquitin-proteasome system > ubiquitin-fold protein deconjugation > ubiquitin deconjugation > OTU deubiquitinase activities > deubiquitinase (OTU5) (1); Protein homeostasis > ubiquitin-proteasome system > ubiquitin-fold protein deconjugation > ubiquitin deconjugation > OTU deubiquitinase activities > deubiquitinase (OTU6-12) (8)
